NAD biosynthesis in Amycolatopsis mediterranei S699

Genome GCF_000220945.1 (Actinomycetota); 7 of 9 orthologous groups present.

- NadB, Aspartate oxidase (COG0029; EC 1.4.3.16): RAM_RS11240 (WP_071831489.1, 547 aa)
  L-aspartate + O2 = iminosuccinate + H2O2
- NadA, Quinolinate synthase (COG0379; EC 2.5.1.72): RAM_RS11235 (WP_013224102.1, 336 aa)
  iminosuccinate + dihydroxyacetone phosphate = quinolinate + phosphate + 2 H2O + H(+)
- NadC, Nicotinate-nucleotide pyrophosphorylase (COG0157; EC 2.4.2.19): RAM_RS11245 (WP_013224104.1, 297 aa)
  nicotinate beta-D-ribonucleotide + CO2 + diphosphate = quinolinate + 5-phospho-alpha-D-ribose 1-diphosphate + 2 H(+)
- PncB, Nicotinate phosphoribosyltransferase (COG1488; EC 6.3.4.21): RAM_RS38855 (WP_013229465.1, 433 aa)
  5-phospho-alpha-D-ribose 1-diphosphate + nicotinate + ATP + H2O = nicotinate beta-D-ribonucleotide + ADP + phosphate + diphosphate
- NadD, Nicotinate mononucleotide adenylyltransferase (COG1057; EC 2.7.7.18): RAM_RS33660 (WP_071831411.1, 197 aa)
  nicotinate beta-D-ribonucleotide + ATP + H(+) = deamido-NAD(+) + diphosphate
- NadE, NAD+ synthase (COG0171; EC 6.3.1.5): RAM_RS06115 (WP_013223119.1, 573 aa)
  deamido-NAD(+) + NH4(+) + ATP = AMP + diphosphate + NAD(+) + H(+)
- PncC, Nicotinamide mononucleotide deamidase (COG1546; EC 3.5.1.42): RAM_RS31590 (WP_013228067.1, 153 aa)
  beta-nicotinamide D-ribonucleotide + H2O = nicotinate beta-D-ribonucleotide + NH4(+)
Not found in this genome: NadR (COG1056), NadR3 (COG3172)
